Lipopolysaccharide biosynthesis in Hymenobacter metallilatus

Class: Bacterial outer membrane biogenesis. Proteins placed by automatic annotation (unreviewed entries).

Member: 3-deoxy-8-phosphooctulonate synthase (EC 2.5.1.55). Genes: kdsA (EI290_21565, A0A428IXR6)
  D-arabinose 5-phosphate + phosphoenolpyruvate + H2O = 3-deoxy-alpha-D-manno-2-octulosonate-8-phosphate + phosphate [RHEA:14053]
